Chromatin organisation > histone chaperone activities > histone chaperone (NASP)
Davidia involucrata, MapMan bin assignment (PLAZA 5.0)

Identifier: 12.2.5
Parent bin: Chromatin organisation > histone chaperone activities

Genes assigned to this bin (2):
- Dinv26777
- Dinv39923
